MapMan bin: Cell cycle organisation > organellar DNA replication > DNA recombination > Holliday junction resolvase (MOC1)
Species: Aegilops tauschii
Database: MapMan bin assignment (PLAZA 5.0)
Identifier: 13.5.7.3
Parent bin: Cell cycle organisation > organellar DNA replication > DNA recombination

Genes assigned to this bin (2):
- AET3Gv20419300
- AET7Gv20023300
